Polypeptide chain elongation in Cytobacillus dafuensis

Class: Protein biosynthesis. Proteins placed by automatic annotation (unreviewed entries).

Other members. Genes: efp (FSZ17_15810, A0A5B8Z8I0)
